A KEGG organism pathway
Organism: Nomascus leucogenys (northern white-cheeked gibbon) (Eukaryotes > Animals > Mammals > Primates)
Derived from the reference map by orthology, which does not show that the pathway is active here.

Interactions and regulation (reference wiring, genes placed by orthology):
Key: -> activation, -| inhibition, => induced expression, =| repressed expression, --- binding, -+- dissociation, ..> indirect effect, -/- lost interaction, ... state change.
Calcitriol --- VDR
VDR => SLC34A3/SLC34A1/SLC34A2; TRPV6; S100G; ATP2B2 group (ATP2B2, ATP2B3, ATP2B1, ATP2B4); SLC8A1/SLC8A3/SLC8A2
Calcium cation --- S100G
S100G -+- Calcium cation
Copper --- MT1HL1 group (MT1HL1, MT1E, 100590738 [MT1_2], 100603066 [MT1_2], 100604314 [MT1_2], 100604647 [MT1_2], 100604975 [MT1_2], 100605310 [MT1_2], 100605650 [MT1_2], 100605975 [MT1_2], 100606303 [MT1_2], 115830444 [MT1_2])
MT1HL1 group --- Zinc cation
SLC40A1 --- HEPHL1/HEPH
Fe3+ --- TF
Copper --- ATOX1

Genes:
HMOX1 (100587046): heme oxygenase 1 [K00510; EC 1.14.14.18]
FTH1 (100598158): ferritin heavy chain [K00522; EC 1.16.3.1]
105737519: uncharacterized protein LOC105737519 isoform X1 [K01538]
ATP1A2 (100585801): sodium/potassium-transporting ATPase subunit alpha-2 [K01539; EC 7.2.2.13]
ATP1A4 (100586342): sodium/potassium-transporting ATPase subunit alpha-4 [K01539; EC 7.2.2.13]
ATP1A1 (100596870): sodium/potassium-transporting ATPase subunit alpha-1 [K01539; EC 7.2.2.13]
ATP1A3 (100604238): sodium/potassium-transporting ATPase subunit alpha-3 isoform X1 [K01539; EC 7.2.2.13]
ATP1B1 (100579331): sodium/potassium-transporting ATPase subunit beta-1 [K01540]
ATP1B2 (100582993): sodium/potassium-transporting ATPase subunit beta-2 [K01540]
ATP1B4 (100591621): protein ATP1B4 isoform X1 [K01540]
ATP1B3 (100600591): sodium/potassium-transporting ATPase subunit beta-3 isoform X1 [K01540]
TRPV6 (100596000): transient receptor potential cation channel subfamily V member 6 [K04975]
TRPM6 (100586509): transient receptor potential cation channel subfamily M member 6 [K04981; EC 2.7.11.1]
TRPM7 (100587285): transient receptor potential cation channel subfamily M member 7 isoform X1 [K04982; EC 2.7.11.1]
CLCN2 (100605494): chloride channel 2 [K05011]
SLC6A19 (100596167): sodium-dependent neutral amino acid transporter B(0)AT1 [K05334]
SLC8A1 (100593425): sodium/calcium exchanger 1 isoform X1 [K05849]
SLC8A3 (100603298): sodium/calcium exchanger 3 isoform X1 [K05849]
SLC8A2 (100607302): sodium/calcium exchanger 2 [K05849]
ATP2B2 (100579834): plasma membrane calcium-transporting ATPase 2 isoform X1 [K05850; EC 7.2.2.10]
ATP2B3 (100584463): plasma membrane calcium-transporting ATPase 3 isoform X1 [K05850; EC 7.2.2.10]
ATP2B1 (100591048): plasma membrane calcium-transporting ATPase 1 isoform X1 [K05850; EC 7.2.2.10]
ATP2B4 (100603540): plasma membrane calcium-transporting ATPase 4 isoform X1 [K05850; EC 7.2.2.10]
ATOX1 (100602908): copper chaperone [K07213]
100593374: cytochrome b reductase 1 isoform X1 [K08370; EC 7.2.1.3]
VDR (100590313): vitamin D3 receptor isoform X1 [K08539]
SLC9A3 (100594232): sodium/hydrogen exchanger 3 isoform X1 [K12040]
100584174: LOW QUALITY PROTEIN: ferritin light chain-like [K13625]
100589457: LOW QUALITY PROTEIN: uncharacterized protein LOC100589457 [K13625]
FTL (100592671): ferritin light chain [K13625]
SLC26A3 (100582611): chloride anion exchanger [K14078]
SLC5A1 (100593847): sodium\/glucose cotransporter 1 isoform X1 [K14158]
SLC46A1 (100599656): proton-coupled folate transporter isoform X1 [K14613]
SLC34A3 (100580485): sodium-dependent phosphate transport protein 2C [K14683]
SLC34A1 (100591728): sodium-dependent phosphate transport protein 2A [K14683]
SLC34A2 (100592949): sodium-dependent phosphate transport protein 2B [K14683]
SLC40A1 (100588979): solute carrier family 40 member 1 [K14685]
SLC31A1 (100587947): high affinity copper uptake protein 1 [K14686]
SLC30A1 (100602883): zinc transporter 1 [K14688]
SLC26A6 (105737955): solute carrier family 26 member 6 isoform X1 [K14704]
SLC26A9 (100604486): solute carrier family 26 member 9 isoform X1 [K14706]
SLC39A4 (100597084): zinc transporter ZIP4 isoform X1 [K14710]
S100G (100605858): protein S100-G [K14734]
HEPHL1 (100593026): hephaestin-like protein 1 [K14735; EC 1.16.3.1]
HEPH (100597576): hephaestin isoform X1 [K14735; EC 1.16.3.1]
TF (100594942): transferrin precursor [K14736]
STEAP1 (100595521): metalloreductase STEAP1 [K14737; EC 1.16.1.-]
STEAP2 (100596206): metalloreductase STEAP2 [K14738; EC 1.16.1.-]
100590738: putative metallothionein MT1DP [K14739]
MT1HL1 (100596189): metallothionein 1H-like protein 1 [K14739]
100603066: metallothionein-2 [K14739]
MT1E (100603976): metallothionein-1E isoform X2 [K14739]
100604314: metallothionein-1E-like [K14739]
100604647: metallothionein-1A [K14739]
100604975: metallothionein-1B [K14739]
100605310: metallothionein-like [K14739]
100605650: metallothionein-1F [K14739]
100605975: metallothionein-1L-like [K14739]
100606303: metallothionein-1X [K14739]
115830444: metallothionein-1E-like [K14739]
ATP7B (100603669): copper-transporting ATPase 2 [K17686; EC 7.2.2.8]
ATP7A (100607364): copper-transporting ATPase 1 isoform X1 [K17686; EC 7.2.2.8]
SLC11A2 (100587635): natural resistance-associated macrophage protein 2 isoform X1 [K21398]
HMOX2 (100599593): heme oxygenase 2 [K21418; EC 1.14.14.18]

The pathway described above: Mineral absorption - Nomascus leucogenys (northern white-cheeked gibbon)
KEGG pathway nle04978
Class: Organismal Systems > Digestive system
